Organism: Thrips palmi. Proteins placed by automatic annotation (unreviewed entries).

Sub-pathway: S-adenosyl-L-methionine from L-methionine
Step 1 of 1: methionine adenosyltransferase (EC 2.5.1.6). Genes: LOC117639452 (A0A6P8ZH04), LOC117649792 (A0A6P8ZU52)
  L-methionine + ATP + H2O = S-adenosyl-L-methionine + phosphate + diphosphate [RHEA:21080]

Not placed at a step:
Other members. Genes: LOC117653293 (A0A6P9ABJ9)

Pathway: S-adenosyl-L-methionine biosynthesis (amino-acid biosynthesis) in Thrips palmi.
